Cell cycle organisation > mitosis and meiosis > chromatin condensation > condensin I complex > component CAP-G
Erigeron canadensis, MapMan bin assignment (PLAZA 5.0)

Identifier: 13.3.1.2.2
Parent bin: Cell cycle organisation > mitosis and meiosis > chromatin condensation > condensin I complex

Genes assigned to this bin (1):
- ECA238G2923
